Organism: Eucalyptus grandis
Source: MapMan bin assignment (PLAZA 5.0)

Class-I glucosidase I (1):
- LOC104433660 (mannosyl-oligosaccharide glucosidase GCS1)

Alpha-1,4-fucosyltransferase (2):
- Eucgr.F02598
- LOC104449507 (alpha-(1,4)-fucosyltransferase)

Class-II glucosidase II heterodimer (3):
- LOC104418062 (probable glucan 1,3-alpha-glucosidase)
- LOC104422269 (glucosidase 2 subunit beta)
- LOC104433757 (glucosidase 2 subunit beta)

Class-I alpha-mannosidase I (2):
- LOC104450686 (mannosyl-oligosaccharide 1,2-alpha-mannosidase MNS1)
- Eucgr.C00102

Class-II alpha-mannosidase II (1):
LOC104422581

Transferase (4):
- Eucgr.L00584
- LOC104415914 (alpha-1,3-mannosyl-glycoprotein 2-beta-N-acetylglucosaminyltransferase)
- LOC104428625 (alpha-1,3-mannosyl-glycoprotein 2-beta-N-acetylglucosaminyltransferase)
- Eucgr.L00583

Subgroup 7 (1):
LOC104456601

Beta-1,2-xylosyltransferase (2):
- LOC104448163 (beta-1,2-xylosyltransferase)
- LOC104450279 (beta-1,2-xylosyltransferase)

Alpha-1,3-fucosyltransferase (1):
LOC104418734

Beta-1,3-galactosyltransferase (1):
- LOC104433447 (beta-1,3-galactosyltransferase GALT1)

MapMan bin: Protein modification > glycosylation > N-linked glycosylation > complex N-glycan maturation
Identifier: 18.1.1.6
Parent bin: Protein modification > glycosylation > N-linked glycosylation
Child terms with annotated genes: Protein modification > glycosylation > N-linked glycosylation > complex N-glycan maturation > class-I glucosidase I (1); Protein modification > glycosylation > N-linked glycosylation > complex N-glycan maturation > alpha-1,4-fucosyltransferase (2); Protein modification > glycosylation > N-linked glycosylation > complex N-glycan maturation > class-II glucosidase II heterodimer (3); Protein modification > glycosylation > N-linked glycosylation > complex N-glycan maturation > class-I alpha-mannosidase I (2); Protein modification > glycosylation > N-linked glycosylation > complex N-glycan maturation > class-II alpha-mannosidase II (1); Protein modification > glycosylation > N-linked glycosylation > complex N-glycan maturation > N-acetylglucosamine transferase (GnT-I) (4); Protein modification > glycosylation > N-linked glycosylation > complex N-glycan maturation > N-acetylglucosaminyltransferase (GnT-II) (1); Protein modification > glycosylation > N-linked glycosylation > complex N-glycan maturation > beta-1,2-xylosyltransferase (2); Protein modification > glycosylation > N-linked glycosylation > complex N-glycan maturation > alpha-1,3-fucosyltransferase (1); Protein modification > glycosylation > N-linked glycosylation > complex N-glycan maturation > beta-1,3-galactosyltransferase (1)
